# Sulfur metabolism - Pantoea eucrina
KEGG pathway per00920
Organism: Pantoea eucrina (Prokaryotes > Bacteria > Enterobacteria > Pantoea)
The steps and any description are KEGG's general ones. This genome's genes are matched to them by orthology.
Class: Metabolism > Energy metabolism

Assimilatory sulfate reduction, sulfate => H2S (module M00176, complete in this genome)
1. Sulfate <=> Adenylyl sulfate. ATP + Sulfate <=> Diphosphate + Adenylyl sulfate (R00529, EC 2.7.7.4). Catalysed by sulfate adenylyltransferase subunit 1: cysN (LAC65_12560); sulfate adenylyltransferase subunit 2: cysD (LAC65_12565).
2. Adenylyl sulfate => 3'-Phosphoadenylyl sulfate. ATP + Adenylyl sulfate <=> ADP + 3'-Phosphoadenylyl sulfate (R00509, EC 2.7.1.25). Catalysed by adenylylsulfate kinase: cysC (LAC65_12555).
3. 3'-Phosphoadenylyl sulfate => Sulfite. Thioredoxin + 3'-Phosphoadenylyl sulfate <=> Thioredoxin disulfide + Sulfite + Adenosine 3',5'-bisphosphate (R02021, EC 1.8.4.8). Catalysed by phosphoadenosine phosphosulfate reductase: LAC65_12575.
4. Sulfite <=> Hydrogen sulfide. Hydrogen sulfide + 3 NADP+ + 3 H2O <=> Sulfite + 3 NADPH + 3 H+ (R00858, EC 1.8.1.2). Catalysed by sulfite reductase (NADPH) flavoprotein alpha-component: LAC65_01550, cysJ (LAC65_12585); sulfite reductase (NADPH) hemoprotein beta-component: cysI (LAC65_12580).

Further reactions
* L-Serine => O-Acetyl-L-serine. L-Serine + Acetyl-CoA <=> O-Acetyl-L-serine + CoA (R00586, EC 2.3.1.30). Catalysed by serine O-acetyltransferase: cysE (LAC65_15530).
* 3'-Phosphoadenylyl sulfate => Adenylyl sulfate. 3'-Phosphoadenylyl sulfate + H2O <=> Adenylyl sulfate + Orthophosphate (R00508, EC 3.1.3.7). Catalysed by 3'(2'), 5'-bisphosphate nucleotidase: cysQ (LAC65_14040).
* O-Succinyl-L-homoserine + Hydrogen sulfide => Succinate + L-Homocysteine. O-Succinyl-L-homoserine + Hydrogen sulfide <=> L-Homocysteine + Succinate (R01288, EC 2.5.1.48). Catalysed by cystathionine gamma-synthase: metB (LAC65_15405).
* Thiosulfate => Sulfite. Thiosulfate + Cyanide ion <=> Sulfite + Thiocyanate (R01931, EC 2.8.1.1). Catalysed by thiosulfate/3-mercaptopyruvate sulfurtransferase: sseA (LAC65_11905); thiosulfate sulfurtransferase: glpE (LAC65_14940).
* L-Homoserine => O-Succinyl-L-homoserine. Succinyl-CoA + L-Homoserine <=> CoA + O-Succinyl-L-homoserine (R01777, EC 2.3.1.46). Catalysed by homoserine O-succinyltransferase/O-acetyltransferase: metA (LAC65_00870).
* Taurine => Sulfite. Taurine + 2-Oxoglutarate + Oxygen <=> Sulfite + Aminoacetaldehyde + Succinate + CO2 (R05320, EC 1.14.11.17). Catalysed by taurine dioxygenase: tauD (LAC65_14700).
* Alkanesulfonate => Sulfite. Alkanesulfonate + Reduced FMN + Oxygen <=> Aldehyde + FMN + Sulfite + H2O (R07210, EC 1.14.14.5). Catalysed by FMN reductase: ssuE (LAC65_05590); alkanesulfonate monooxygenase: ssuD (LAC65_05580).
* Methanesulfonic acid => Sulfite. Methanesulfonic acid + Reduced FMN + Oxygen <=> FMN + Sulfite + H2O + Formaldehyde (R10206, EC 1.14.14.34, 1.14.14.5). Catalysed by FMN reductase: ssuE; alkanesulfonate monooxygenase: ssuD.

Other genes on the map
* LAC65_11550: sulfate ABC transporter substrate-binding protein [K02048]
* LAC65_15495: sulfate ABC transporter substrate-binding protein [K23163]
* cysT (LAC65_11545): sulfate/thiosulfate ABC transporter permease CysT [K02046]
* cysW (LAC65_11540): sulfate/thiosulfate ABC transporter permease CysW [K02047]
* cysA (LAC65_11535): sulfate/thiosulfate ABC transporter ATP-binding protein CysA [K02045; EC 7.3.2.3]
* tauA (LAC65_14715): taurine ABC transporter substrate-binding protein [K15551]
* tauC (LAC65_14705): taurine ABC transporter permease TauC [K15552]
* tauB (LAC65_14710): taurine ABC transporter ATP-binding subunit [K10831; EC 7.6.2.7]
* LAC65_05585: sulfonate ABC transporter substrate-binding protein [K15553]
* ssuC (LAC65_05575): aliphatic sulfonate ABC transporter permease SsuC [K15554]
* ssuB (LAC65_05570): aliphatic sulfonates ABC transporter ATP-binding protein [K15555; EC 7.6.2.14]
* cysK (LAC65_11495): cysteine synthase

Modules complete in this genome
* Cysteine biosynthesis, serine => cysteine (M00021)
* Assimilatory sulfate reduction, sulfate => H2S (M00176)
